Cytoskeleton organisation > microfilament network > actin polymerisation > SCAR/WAVE ARP2/3-activating complex
Sequoiadendron giganteum, MapMan bin assignment (PLAZA 5.0)

Identifier: 20.2.2.2
Parent bin: Cytoskeleton organisation > microfilament network > actin polymerisation
Child terms with annotated genes: Cytoskeleton organisation > microfilament network > actin polymerisation > SCAR/WAVE ARP2/3-activating complex > component NAP1 (1); Cytoskeleton organisation > microfilament network > actin polymerisation > SCAR/WAVE ARP2/3-activating complex > component BRK1 (1); Cytoskeleton organisation > microfilament network > actin polymerisation > SCAR/WAVE ARP2/3-activating complex > component SCAR (2); Cytoskeleton organisation > microfilament network > actin polymerisation > SCAR/WAVE ARP2/3-activating complex > component ABIL (4)

Cytoskeleton organisation > microfilament network > actin polymerisation > SCAR/WAVE ARP2/3-activating complex > component NAP1 (1):
SEGI_39898

Cytoskeleton organisation > microfilament network > actin polymerisation > SCAR/WAVE ARP2/3-activating complex > component BRK1 (1):
SEGI_40703

Cytoskeleton organisation > microfilament network > actin polymerisation > SCAR/WAVE ARP2/3-activating complex > component SCAR (2):
SEGI_32243, SEGI_36945

Cytoskeleton organisation > microfilament network > actin polymerisation > SCAR/WAVE ARP2/3-activating complex > component ABIL (4):
SEGI_11825, SEGI_20945, SEGI_27709, SEGI_34297
